Organism: Neptunomonas concharum. Proteins placed by automatic annotation (unreviewed entries).

Sub-pathway: L-ectoine from L-aspartate 4-semialdehyde
Step 1 of 3: diaminobutyrate--2-oxoglutarate transaminase (EC 2.6.1.76). Genes: ectB (F0U83_00815, A0A5P1R6T0)
  L-2,4-diaminobutanoate + 2-oxoglutarate = L-aspartate 4-semialdehyde + L-glutamate [RHEA:11160]
Step 2 of 3: diaminobutyrate acetyltransferase (EC 2.3.1.178). Genes: ectA (F0U83_00820, A0A5P1R6L5)
  L-2,4-diaminobutanoate + acetyl-CoA = (2S)-4-acetamido-2-aminobutanoate + CoA + H(+) [RHEA:16901]
Step 3 of 3: ectoine synthase (EC 4.2.1.108). Genes: ectC (F0U83_00810, A0A5P1R6S9)
  (2S)-4-acetamido-2-aminobutanoate = L-ectoine + H2O [RHEA:17281]

Pathway: ectoine biosynthesis (amine and polyamine biosynthesis) in Neptunomonas concharum.
